Predicted complex GCNT2-MPZL3-TMEM79
Organism: Homo sapiens
Complex Portal accession: CPX-21279

Components:
MPZL3 (Myelin protein zero-like protein 3, UniProt Q6UWV2)
GCNT2 (N-acetyllactosaminide beta-1,6-N-acetylglucosaminyl-transferase, UniProt Q8N0V5)
TMEM79 (Transmembrane protein 79, UniProt Q9BSE2)

hu.MAP: huMAP3_01773.1
Evidence: machine learning method evidence used in automatic assertion (ECO:0008004)